Organism: Mus musculus (translated from human by orthology)

Regulation collected from pathway and interaction resources:
- Atm (Serine-protein kinase ATM) acts on [this gene product] [SPIKE; PMID 17525332]
- Flt4 (Vascular endothelial growth factor receptor 3) acts on [this gene product] [HPRD, PhosphoPoint; PMID 15231748]
- Npr1 (Atrial natriuretic peptide receptor 1) acts on [this gene product] [HPRD, PhosphoPoint, SPIKE; PMID 15231748]
- Signalling regulators without a cited paper, each activates [this gene product]: Jun, Nfkb1 [KEGG]
- Foxp3 (Forkhead box protein P3) regulates transcription of [this gene product] [HTRIdb; PMID 20554955]
- Transcription factors without a cited paper, each regulates transcription of [this gene product]: Fos [KEGG, PAZAR, DoRothEA confidence D]
- Binding partners, no direction known: Actb [HPRD, SPIKE; PMID 15231748]; Actg1 [HPRD, SPIKE; PMID 15231748]; Cadm1 [HPRD, SPIKE; PMID 15231748]; Cebpb [KEGG]; Cep250 [HPRD, SPIKE; PMID 15231748]; Col4a2 [HPRD, SPIKE; PMID 15231748]; Creb1 [SPIKE; PMID 20936779]; Cspg4 [HPRD, SPIKE; PMID 15231748]; Disc1 [HPRD, SPIKE; PMID 12812986, 17145710]; Dmtf1 [HPRD, SPIKE; PMID 15231748]; Epg5 [HPRD, SPIKE; PMID 15231748]; Flnb [HPRD, SPIKE; PMID 15231748]; Gm49325 [HINT, LMPID; PMID 18842587, 19394292, 32786267, 16524884]; Gmeb1 [HPRD, SPIKE; PMID 15231748]; H2-D1 [HPRD, SPIKE; PMID 15231748]; H2-D1 [HPRD, SPIKE; PMID 15231748]; H2-D1 [HPRD, SPIKE; PMID 15231748]; H2-D1 [HPRD, SPIKE; PMID 15231748]; H2-D1 [HPRD, SPIKE; PMID 15231748]; H2-Q10 [HPRD, SPIKE; PMID 15231748]; H2-Q7 [HPRD, SPIKE; PMID 15231748]; H2-T5 [HPRD, SPIKE; PMID 15231748]; Heyl [HPRD, SPIKE; PMID 15231748]; Hspg2 [HPRD, SPIKE; PMID 15231748, 16713569]; Jun [KEGG]; Kif13a [HPRD, SPIKE; PMID 15231748]; Lama4 [HPRD, SPIKE; PMID 15231748]; Lama5 [HPRD, SPIKE; PMID 15231748]; Lamc1 [HPRD, SPIKE; PMID 15231748]; Luc7l2 [HPRD, SPIKE; PMID 15231748]
- Binding partners, no direction known: Mbd1 [BioGRID, HINT, HPRD, Lit-BM-17, SPIKE; PMID 16757475, 12665582, 15691849, 16713569]; Mcam [HPRD, SPIKE; PMID 15231748]; Med4 [HPRD, SPIKE; PMID 15231748]; Mri1 [HPRD, SPIKE; PMID 15231748]; Nfkb1 [KEGG]; Nomo1 [HPRD, SPIKE; PMID 15231748]; Pappa [HPRD, SPIKE; PMID 15231748]; Pappa2 [HPRD, SPIKE; PMID 15231748]; Pcdh1 [HPRD, SPIKE; PMID 15231748]; Pex6 [HPRD, SPIKE; PMID 15231748]; Pias3 [HPRD, SPIKE; PMID 15231748]; Pkd1 [HPRD, SPIKE; PMID 15231748]; Plekhb2 [HPRD, SPIKE; PMID 15231748]; Prss8 [HPRD, SPIKE; PMID 15231748]; Rps3a [HPRD, SPIKE; PMID 15231748]; Rrbp1 [HPRD, SPIKE; PMID 15231748]; Senp3 [HPRD, SPIKE; PMID 15231748]; Setdb1 [BioGRID, HINT, HPRD; PMID 27732843, 14536086, 15691849, 33961781]; Slc12a4 [HPRD, SPIKE; PMID 15231748]; Smad4 [HPRD, Lit-BM-17, SPIKE; PMID 15231748, 21988832]; Sp1 [HINT, HPRD; PMID 10976766, 15691849, 16314315, 19106100]; Srebf2 [SPIKE; PMID 20936779]; Stbd1 [HPRD, SPIKE; PMID 15231748]; Sumo2 [HINT, LMPID; PMID 18842587, 19394292, 32786267, 16524884]; Sumo3 [HINT, LMPID; PMID 18842587, 19394292, 32786267, 16524884]; Susd1 [HPRD, SPIKE; PMID 15231748]; Ttc3 [HPRD, SPIKE; PMID 15231748]; Ube2i [SPIKE; PMID 20936779]; Zbtb6 [HPRD, SPIKE; PMID 15231748]; Znf518a [HPRD, SPIKE; PMID 15231748]

Target: Atf7ip
Identifier: Q7TT18
Protein name: Activating transcription factor 7-interacting protein 1